# Cysteine and methionine metabolism - Methanocaldococcus jannaschii
KEGG pathway mja00270
Organism: Methanocaldococcus jannaschii (Prokaryotes > Archaea > Methanobacteriota > Methanocaldococcus)
Genes are placed on KEGG's reference pathway by orthology. The organism may not use every step.
Class: Metabolism > Amino acid metabolism

Cysteine and methionine are sulfur-containing amino acids. Cysteine is synthesized from serine through different pathways in different organism groups. In bacteria and plants, cysteine is converted from serine (via acetylserine) by transfer of hydrogen sulfide. In animals, methionine-derived homocysteine is used as sulfur source and its condensation product with serine (cystathionine) is converted to cysteine. Cysteine is metabolized to pyruvate in multiple routes. Methionine is an essential amino acid, which animals cannot synthesize. In bacteria and plants, methionine is synthesized from aspartate. S-Adenosylmethionine (SAM), synthesized from methionine and ATP, is a methyl group donor in many important transfer reactions including DNA methylation for regulation of gene expression. SAM may also be used to regenerate methionine in the methionine salvage pathway.

Methionine biosynthesis, aspartate => homoserine => methionine (module M00017, partly present):
1. L-Aspartate => 4-Phospho-L-aspartate. ATP + L-Aspartate <=> ADP + 4-Phospho-L-aspartate (R00480, EC 2.7.2.4). Catalysed by aspartate kinase: MJ_0571.
2. 4-Phospho-L-aspartate => L-Aspartate 4-semialdehyde. L-Aspartate 4-semialdehyde + Orthophosphate + NADP+ <=> 4-Phospho-L-aspartate + NADPH + H+ (R02291, EC 1.2.1.11). Catalysed by aspartate-semialdehyde dehydrogenase: MJ_0205.
3. L-Aspartate 4-semialdehyde <=> L-Homoserine. L-Homoserine + NAD+ <=> L-Aspartate 4-semialdehyde + NADH + H+ (R01773, EC 1.1.1.3). Catalysed by homoserine dehydrogenase: MJ_1602. Alternatively: L-Homoserine + NADP+ <=> L-Aspartate 4-semialdehyde + NADPH + H+ (R01775, EC 1.1.1.3). Catalysed by homoserine dehydrogenase: MJ_1602.
4. L-Homoserine <=> O-Succinyl-L-homoserine. Reaction R01777. No gene is listed for this step.
5. O-Succinyl-L-homoserine => L-Cystathionine. Reaction R03260. No gene is listed for this step.
6. From the product of step 3: L-Homoserine => O-Phospho-L-homoserine. ATP + L-Homoserine <=> ADP + O-Phospho-L-homoserine (R01771, EC 2.7.1.39). Catalysed by homoserine kinase: MJ_1104.
7. O-Phospho-L-homoserine => L-Cystathionine. Reaction R13363. No gene is listed for this step.
8. L-Cystathionine => L-Homocysteine. Reaction R01286. No gene is listed for this step.
9. L-Homocysteine => L-Methionine. 5-Methyltetrahydropteroyltri-L-glutamate + L-Homocysteine <=> Tetrahydropteroyltri-L-glutamate + L-Methionine (R04405, EC 2.1.1.14). Catalysed by 5-methyltetrahydropteroyltriglutamate--homocysteine methyltransferase: MJ_1473.

Methionine degradation (module M00035, partly present):
1. L-Methionine => S-Adenosyl-L-methionine. Orthophosphate + Diphosphate + S-Adenosyl-L-methionine <=> ATP + L-Methionine + H2O (R00177, EC 2.5.1.6). Catalysed by S-adenosylmethionine synthetase: MJ_1208.
2. S-Adenosyl-L-methionine => S-Adenosyl-L-homocysteine. S-Adenosyl-L-methionine + DNA cytosine <=> S-Adenosyl-L-homocysteine + 5-Methylcytosine in DNA (R04858, EC 2.1.1.37). Catalysed by DNA (cytosine-5)-methyltransferase 1: MJ_0563, MJ_1200.
3. S-Adenosyl-L-homocysteine => L-Homocysteine. Reaction R00192. No gene is listed for this step.
4. L-Serine + L-Homocysteine => L-Cystathionine. Reaction R01290. No gene is listed for this step.

Further reactions:
  S-Adenosyl-L-methionine => S-Adenosylmethioninamine. S-Adenosyl-L-methionine + H+ <=> S-Adenosylmethioninamine + CO2 (R00178, EC 4.1.1.50). Catalysed by S-adenosylmethionine decarboxylase: MJ_0315.
  S-Adenosylmethioninamine => 5'-Methylthioadenosine. S-Adenosylmethioninamine + Putrescine <=> 5'-Methylthioadenosine + Spermidine (R01920, EC 2.5.1.16). Catalysed by spermidine synthase: MJ_0313.
  S-Methyl-5-thio-D-ribose 1-phosphate <=> S-Methyl-5-thio-D-ribulose 1-phosphate (R04420, EC 5.3.1.23). Catalysed by methylthioribose-1-phosphate isomerase: MJ_0454.
  5'-Methylthioadenosine => 5'-S-Methyl-5'-thioinosine. 5'-Methylthioadenosine + H2O <=> 5'-S-Methyl-5'-thioinosine + Ammonia (R09660, EC 3.5.4.31). Catalysed by 5-methylthioadenosine/S-adenosylhomocysteine deaminase: MJ_1541.
  5'-S-Methyl-5'-thioinosine => S-Methyl-5-thio-D-ribose 1-phosphate. 5'-S-Methyl-5'-thioinosine + Orthophosphate <=> Hypoxanthine + S-Methyl-5-thio-D-ribose 1-phosphate (R09668, EC 2.4.2.44). Catalysed by 5'-methylthioinosine phosphorylase: MJ_0060.
  L-Aspartate 4-semialdehyde => L-Homocysteine. Hydrogen sulfide + L-Aspartate 4-semialdehyde + 2 Reduced ferredoxin + 2 H+ <=> L-Homocysteine + H2O + 2 Oxidized ferredoxin (R12505, EC 2.8.1.16). Catalysed by L-aspartate semialdehyde sulfurtransferase: MJ_0100; L-aspartate semialdehyde sulfurtransferase ferredoxin: MJ_0099.
  L-Homocysteine => S-Inosyl-L-homocysteine. S-Inosyl-L-homocysteine + H2O <=> Inosine + L-Homocysteine (R12588, EC 3.13.1.9). Catalysed by S-inosyl-L-homocysteine hydrolase: MJ_1388.
  S-Inosyl-L-homocysteine => S-Adenosyl-L-homocysteine. S-Adenosyl-L-homocysteine + H2O <=> S-Inosyl-L-homocysteine + Ammonia (R00193, EC 3.5.4.28). Catalysed by 5-methylthioadenosine/S-adenosylhomocysteine deaminase: MJ_1541.
  2-Oxobutanoate <=> (S)-2-Aminobutanoate. (S)-2-Aminobutanoate + 2-Oxoglutarate <=> 2-Oxobutanoate + L-Glutamate (R10991, EC 2.6.1.42). Catalysed by branched-chain amino acid aminotransferase: MJ_1008.
  L-Cysteine <=> Pyruvate. L-Cysteine + H2O <=> Hydrogen sulfide + Pyruvate + Ammonia (R00782, EC 4.4.1.28). Catalysed by L-cysteine desulfidase: MJ_1025.
  3-Sulfino-L-alanine => 3-Sulfinylpyruvate. 3-Sulfino-L-alanine + 2-Oxoglutarate <=> 3-Sulfinylpyruvate + L-Glutamate (R02619, EC 2.6.1.1). Catalysed by aspartate aminotransferase: MJ_0001.
  L-Cysteine <=> Mercaptopyruvate. L-Cysteine + 2-Oxoglutarate <=> Mercaptopyruvate + Glutamate (R00896, EC 2.6.1.1). Catalysed by aspartate aminotransferase: MJ_0001.
  L-Cysteate <=> 3-Sulfopyruvate. L-Cysteate + 2-Oxoglutarate <=> 3-Sulfopyruvate + L-Glutamate (R02433, EC 2.6.1.1). Catalysed by aspartate aminotransferase: MJ_0001.
  3-Phosphonooxypyruvate <=> 3-Phospho-D-glycerate. 3-Phospho-D-glycerate + NAD+ <=> 3-Phosphonooxypyruvate + NADH + H+ (R01513, EC 1.1.1.95). Catalysed by D-3-phosphoglycerate dehydrogenase / 2-oxoglutarate reductase: MJ_1018.
  (2R)-3-Sulfolactate <=> 3-Sulfopyruvate. (2R)-3-Sulfolactate + NAD+ <=> 3-Sulfopyruvate + NADH + H+ (R07136, EC 1.1.1.37). Catalysed by malate dehydrogenase: MJ_0490.

Compounds on the reference map, across all species:
S-Adenosyl-L-methionine; S-Adenosyl-L-homocysteine; Pyruvate; L-Alanine; L-Aspartate; Glutathione; Sulfate; L-Serine; L-Methionine; Sulfite; L-Cysteine; 2-Oxobutanoate; L-Homocysteine; 5'-Methylthioadenosine; 3-Phospho-D-glycerate; L-Homoserine; Hydrogen sulfide; Methanethiol; L-Aspartate 4-semialdehyde; L-Cystine; L-Cysteate; 3-Sulfino-L-alanine; D-Cysteine; Mercaptopyruvate; O-Acetyl-L-serine; O-Phospho-L-serine; O-Acetyl-L-homoserine; O-Phospho-L-homoserine; O-Succinyl-L-homoserine; S-Adenosylmethioninamine; 4-Methylthio-2-oxobutanoic acid; 1-Aminocyclopropane-1-carboxylate; L-Homocystine; Thiocysteine; Dehydroalanine; L-Cystathionine; (S)-2-Aminobutanoate; L-Methionine S-oxide; 4-Phospho-L-aspartate; 5-Methylthio-D-ribose; N-Formylmethionine; 3-Phosphonooxypyruvate; S-Inosyl-L-homocysteine; S-Ribosyl-L-homocysteine; S-Methyl-5-thio-D-ribose 1-phosphate; S-Methyl-5-thio-D-ribulose 1-phosphate; Nicotianamine; Aminoacyl-L-methionine; S-Glutathionyl-L-cysteine; 3-Sulfinylpyruvate; 3-Sulfopyruvate; 3-Mercaptolactate; S-Sulfo-L-cysteine; Ethylene; 3-(Methylthio)propanoate; Sulfur dioxide; 1-Deoxy-D-xylulose 5-phosphate; HSO3-; (S)-3-Sulfolactate; (2R)-3-Sulfolactate; 1,2-Dihydroxy-5-(methylthio)pent-1-en-3-one; 2,3-Diketo-5-methylthiopentyl-1-phosphate; 2-Hydroxy-3-keto-5-methylthiopentenyl-1-phosphate; N-Acyl-L-homoserine lactone; 5'-S-Methyl-5'-thioinosine; gamma-L-Glutamyl-L-2-aminobutyrate; Ophthalmate; S-Methyl-1-thio-D-xylulose 5-phosphate

Related pathways:
  Glycolysis / Gluconeogenesis; Alanine, aspartate and glutamate metabolism; Glycine, serine and threonine metabolism; Valine, leucine and isoleucine biosynthesis; Glutathione metabolism; Pyruvate metabolism; Propanoate metabolism; Pantothenate and CoA biosynthesis; Terpenoid backbone biosynthesis; Sulfur metabolism
